Lipid metabolism > glycerolipid biosynthesis > phosphatidate > endoplasmic reticulum phosphatidate biosynthesis > glycerol-3-phosphate acyltransferase (GPAT9)
Physcomitrium patens, MapMan bin assignment (PLAZA 5.0)

Identifier: 5.2.1.2.3
Parent bin: Lipid metabolism > glycerolipid biosynthesis > phosphatidate > endoplasmic reticulum phosphatidate biosynthesis

Genes assigned to this bin (2):
- LOC112288862 (glycerol-3-phosphate acyltransferase 9)
- Pp3c14_5980
